Coenzyme M-coenzyme B heterodisulfide reduction in Methanotorris formicicus Mc-S-70

Class: Cofactor metabolism. Proteins placed by automatic annotation (unreviewed entries).

Other members. Genes: MetfoDRAFT_0170 (H1KWJ7), MetfoDRAFT_1108 (H1KZ85), MetfoDRAFT_1109 (H1KZ86), MetfoDRAFT_1272 (H1KZP9), MetfoDRAFT_1797 (H1L173), MetfoDRAFT_1798 (H1L174)
